Organism: Streptoalloteichus hindustanus. Proteins placed by automatic annotation (unreviewed entries).

Sub-pathway: glycine from L-threonine
Step 1 of 2: L-threonine 3-dehydrogenase (EC 1.1.1.103). Genes: tdh (SAMN05444320_106211, A0A1M5GPV4)
  L-threonine + NAD(+) = (2S)-2-amino-3-oxobutanoate + NADH + H(+) [RHEA:13161]
Step 2 of 2: glycine C-acetyltransferase (EC 2.3.1.29). Genes: kbl (SAMN05444320_106210, A0A1M5GPM1)
  glycine + acetyl-CoA = (2S)-2-amino-3-oxobutanoate + CoA [RHEA:20736]

Pathway: L-threonine degradation via oxydo-reductase pathway (amino-acid degradation) in Streptoalloteichus hindustanus.
